A KEGG organism pathway
Organism: Allomuricauda ruestringensis (Prokaryotes > Bacteria > Bacteroidota > Flagellimonas)
Projected from a reference pathway through KEGG orthologs, so not all of it need apply to this organism.

Genes
  Murru_1859: Acyl-CoA oxidase [K00232; EC 1.3.3.6]
  Murru_0096: Long-chain-fatty-acid--CoA ligase [K01897; EC 6.2.1.3]
  Murru_0942: GHMP kinase [K00869; EC 2.7.1.36]
  Murru_0014: isocitrate dehydrogenase, NADP-dependent [K00031; EC 1.1.1.42]
  Murru_0361: Hydroxymethylglutaryl-CoA lyase [K01640; EC 4.1.3.4]
  Murru_0113: superoxide dismutase copper/zinc binding protein [K04565; EC 1.15.1.1]
  Murru_1213: Superoxide dismutase [K04564; EC 1.15.1.1]

The pathway described above: Peroxisome - Allomuricauda ruestringensis
KEGG pathway mrs04146
Class: Cellular Processes > Transport and catabolism
